RNA polymerase in Pyrodictium delaneyi Su06

Genome GCF_001412615.1 (Crenarchaeota); 10 of 16 orthologous groups present.

- RpoA, DNA-directed RNA polymerase, alpha subunit/40 kD subunit (COG0202): Pyrde_RS10245 (WP_055410501.1, 279 aa)
- RpoB, DNA-directed RNA polymerase, beta subunit/140 kD subunit (COG0085): Pyrde_RS02245 (WP_082419642.1, 1141 aa)
- RpoC, DNA-directed RNA polymerase, beta' subunit/160 kD subunit (COG0086): Pyrde_RS02235 (WP_055407836.1, 422 aa), Pyrde_RS02240 (WP_055407838.1, 881 aa)
- RpoF, DNA-directed RNA polymerase, subunit F (COG1460): Pyrde_RS02690 (WP_055407972.1, 112 aa)
- RpoZ, DNA-directed RNA polymerase, subunit K/omega (COG1758): Pyrde_RS08355 (WP_055409866.1, 104 aa)
- RPB5, DNA-directed RNA polymerase, subunit H, RpoH/RPB5 (COG2012): Pyrde_RS02250 (WP_197272716.1, 83 aa)
- RPB7, DNA-directed RNA polymerase, subunit E'/Rpb7 (COG1095): Pyrde_RS00625 (WP_231656757.1, 202 aa)
- RPB9, DNA-directed RNA polymerase, subunit M/Transcription elongation factor TFIIS (COG1594): Pyrde_RS02625 (WP_055410658.1, 113 aa), Pyrde_RS10285 (WP_055410509.1, 98 aa)
- RPB11, DNA-directed RNA polymerase, subunit L/RPAC2 (COG1761): Pyrde_RS02635 (WP_055407953.1, 101 aa)
- RPC10, DNA-directed RNA polymerase, subunit RPC12/RpoP, contains C4-type Zn-finger (COG1996): Pyrde_RS03025 (WP_231656780.1, 67 aa)
Not found in this genome: RpoD (COG0568), RpoE (COG1595), RpoE (COG3343), RpoEps (COG5503), RpoN (COG1508), FliA (COG1191)
